131111.13 (emmamglass/PATHGENN): Phenylalanine metabolism
Organism: Schaalia turicensis
7 reactions and 12 genes.
The model file names no subsystems; reactions are grouped by the subsystem or pathway that their identifiers have in BiGG, VMH, KEGG or MetaCyc, so a group may be only a fragment of its pathway.
Gene identifiers with a prefix, such as soo:FBF35_02155, appear to be sequence matches in KEGG and can belong to other species.

- Phenylpyruvate + L-Glutamate <-> L-Phenylalanine + 2-Oxoglutarate in the cytosol. Phenylalanine Transaminase (EC 2.6.1.1, 2.6.1.5, 2.6.1.57), encoded by soo:FBF35_02155 or cfl:Cfla_1613.
- Hippurate + H2O <-> Benzoate + Glycine in the cytosol. N-Benzoylglycine amidohydrolase (EC 3.5.1.32), encoded by ngl:RG1141_PA11540.
- Caffeoyl-CoA + S-Adenosyl-L-methionine <-> Feruloyl-CoA + S-Adenosyl-homocysteine + H+ in the cytosol. Caffeoyl-CoA O-methyltransferase (EC 2.1.1.104), encoded by mhd:Marky_1547.
- 2-Phenylacetamide + H2O + H+ <-> NH3 + PACT in the cytosol. 2-phenylacetamide amidohydrolase (EC 3.5.1.4), encoded by lagg:B0E33_10030 or vei:Veis_0353.
- PACT + ATP + CoA -> Phenylacetyl-CoA + PPi + AMP + 2 H+ in the cytosol. Phenylacetate-Coa Ligase (EC 6.2.1.30), encoded by dalk:DSCA_28400 or dba:Dbac_1405 or dov:DSCO28_35770.
- NADPH + O2 + H+ + Phenylacetyl-CoA -> 2-(1,2-Epoxy-1,2-dihydrophenyl)acetyl-CoA + H2O + NADP in the cytosol. Phenylacetyl-Coa:Oxygen Oxidoreductase (1,2-Epoxidizing) (EC 1.14.13.149), encoded by bfd:NCTC4823_02119 or sth:STH2483.
- (3S)-3-Hydroxyadipyl-CoA <-> 5-Carboxy-2-pentenoyl-CoA + H2O in the cytosol. 2,3-Dehydroadipyl-Coa Hydratase (EC 4.2.1.17), encoded by dex:HWD60_13890.

Genes: soo:FBF35_02155, cfl:Cfla_1613, dalk:DSCA_28400, dba:Dbac_1405, dov:DSCO28_35770, ngl:RG1141_PA11540, bfd:NCTC4823_02119, sth:STH2483, mhd:Marky_1547, lagg:B0E33_10030, vei:Veis_0353, dex:HWD60_13890